Organism: Nocardioides kongjuensis. Proteins placed by automatic annotation (unreviewed entries).

Member: enoyl-[acyl-carrier-protein] reductase (NADH) (EC 1.3.1.9). Genes: BJ958_001423 (A0A852R9Z6)
  a 2,3-saturated acyl-[ACP] + NAD(+) = a (2E)-enoyl-[ACP] + NADH + H(+) [RHEA:10240]

Pathway: mycolic acid biosynthesis (lipid metabolism) in Nocardioides kongjuensis.
